# Coenzyme metabolism > chlorophyll metabolism > chlorophyll biosynthesis > magnesium-chelatase complex

Organism: Citrus clementina
Source: MapMan bin assignment (PLAZA 5.0)

Coenzyme metabolism > chlorophyll metabolism > chlorophyll biosynthesis > magnesium-chelatase complex > component CHLD (1):
- LOC18053144 (magnesium-chelatase subunit ChlD, chloroplastic)

Coenzyme metabolism > chlorophyll metabolism > chlorophyll biosynthesis > magnesium-chelatase complex > component CHLH (1):
- LOC18031746 (magnesium-chelatase subunit ChlH, chloroplastic)

Coenzyme metabolism > chlorophyll metabolism > chlorophyll biosynthesis > magnesium-chelatase complex > component CHLI (1):
LOC18053347

Coenzyme metabolism > chlorophyll metabolism > chlorophyll biosynthesis > magnesium-chelatase complex > accessory component GUN4 (1):
LOC18048729

Identifier: 7.13.1.1
Parent bin: Coenzyme metabolism > chlorophyll metabolism > chlorophyll biosynthesis
Child terms with annotated genes: Coenzyme metabolism > chlorophyll metabolism > chlorophyll biosynthesis > magnesium-chelatase complex > component CHLD (1); Coenzyme metabolism > chlorophyll metabolism > chlorophyll biosynthesis > magnesium-chelatase complex > component CHLH (1); Coenzyme metabolism > chlorophyll metabolism > chlorophyll biosynthesis > magnesium-chelatase complex > component CHLI (1); Coenzyme metabolism > chlorophyll metabolism > chlorophyll biosynthesis > magnesium-chelatase complex > accessory component GUN4 (1)
